MapMan bin: Nucleotide metabolism > purines > catabolism > allantoate amidohydrolase (AAH)
Species: Cucumis sativus
Database: MapMan bin assignment (MapMan store resource 536)
Identifier: 6.1.5.8
Parent bin: Nucleotide metabolism > purines > catabolism

Genes assigned to this bin (1):
- csav3_1g010130
